Nitrate reduction (assimilation) in Crucibulum laeve

Class: Nitrogen metabolism. Proteins placed by automatic annotation (unreviewed entries).

Member: nitrite reductase [NAD(P)H] (EC 1.7.1.4); nitrite reductase (NADH) (EC 1.7.1.15). Genes: BDQ12DRAFT_656990 (A0A5C3LNI9)
  NH4(+) + 3 NAD(+) + 2 H2O = nitrite + 3 NADH + 5 H(+) [RHEA:24628]
  NH4(+) + 3 NADP(+) + 2 H2O = nitrite + 3 NADPH + 5 H(+) [RHEA:24632]
